MapMan bin: Nutrient uptake > metal homeostasis > iron > iron storage > non-haem ferritin
Species: Eucalyptus grandis
Database: MapMan bin assignment (PLAZA 5.0)
Identifier: 25.4.2.4.1
Parent bin: Nutrient uptake > metal homeostasis > iron > iron storage

Genes assigned to this bin (3):
- Eucgr.K02961
- LOC104421046 (ferritin-3, chloroplastic)
- LOC104454419 (ferritin-3, chloroplastic)
